Organism: Cathartes aura. Proteins placed by automatic annotation (unreviewed entries).

Other members. Genes: N323_02643 (A0A091L4A7), N323_07993 (A0A091LFW7)

Pathway: glycerol degradation via glycerol kinase pathway (polyol metabolism) in Cathartes aura.
